# Evc2
Organism: Mus musculus (translated from human by orthology)
Evidence: text mining, prediction, high-throughput screens or automatic expansion of pathway diagrams; not curated as such by hand
Identifier: Q8K1G2
Protein name: Limbin

Text-mined or predicted regulation:
Transcription factors without a cited paper, each regulates transcription of Evc2: Cebpa, Ctcf, E2f4, Egr1, Esr1, Hnf4a, Prdm14, Sox2, Stat1 [PAZAR, DoRothEA confidence D]